Nitrogen metabolism in Staphylococcus carnosus (strain TM300)
Subsystem of Path2Models BMID000000142002, a genome-scale metabolic model of Staphylococcus carnosus (strain TM300). It holds 18 reactions and 16 genes.
The model assigns no subsystems; reactions are grouped by the KEGG pathway of their KEGG reaction, so a group may be only a fragment of its pathway. Arrows are two-way because the pipeline did not curate directions.

reaction | equation | compartment | EC | gene rule | PMID
MNXR32767_i: L-Glutamate:ammonia ligase (ADP-forming) | H(+) + L-glutamine zwitterion + ADP + phosphate <-> NH4(+) + ATP + L-glutamate | intracellular | 6.3.1.2 | Sca_0957 or Sca_2364 | -
MNXR31609_i: L-Glutamate:NADP+ oxidoreductase (transaminating) | H(+) + 2-oxoglutarate + L-glutamine zwitterion + NADPH <-> NADP(+) + 2 L-glutamate | intracellular | 1.4.1.13 | Sca_0105 or Sca_0106 or Sca_0566 | -
MNXR31608_i: L-glutamate:NAD+ oxidoreductase (transaminating) | H(+) + NADH(2-) + 2-oxoglutarate + L-glutamine zwitterion <-> NAD(+) + 2 L-glutamate | intracellular | 1.4.1.14 | Sca_0105 or Sca_0106 or Sca_0566 | -
MNXR32818_i: L-glutamate:NAD+ oxidoreductase (deaminating) | H2O + NAD(+) + L-glutamate <-> H(+) + NADH(2-) + NH4(+) + 2-oxoglutarate | intracellular | 1.4.1.2, 1.4.1.3, 1.4.1.4 | Sca_0566 or Sca_0105 or Sca_0106 | -
MNXR33333_i: L-Glutamate:NADP+ oxidoreductase (deaminating) | H2O + NADP(+) + L-glutamate <-> H(+) + NH4(+) + 2-oxoglutarate + NADPH | intracellular | 1.4.1.13, 1.4.1.2, 1.4.1.3, 1.4.1.4 | Sca_0105 or Sca_0106 or Sca_0566 | -
MNXR2273_i: Formamide amidohydrolase | formamide + H2O <-> NH4(+) + formate | intracellular | 3.5.1.49 | Sca_2142 | -
MNXR55793_i: NIRBD-RXN.c | 5 H(+) + 3 NADH(2-) + nitrite <-> NH4(+) + 2 H2O + 3 NAD(+) | intracellular | 1.6.6.-, 1.7.1.4 | Sca_1896 or Sca_1897 | -
MNXR10236_i: nitrite:NAD+ oxidoreductase | H(+) + NADH(2-) + nitrate <-> nitrite + H2O + NAD(+) | intracellular | 1.17.3.2, 1.7.1.1, 1.7.1.2 | Sca_1891 or Sca_1892 or Sca_1893 or Sca_1894 | -
MNXR56726_i: nitrite:acceptor oxidoreductase | nitrite + H2O + an oxidized electron acceptor <-> nitrate + AH2 | intracellular | 1.7.99.4 | Sca_1891 or Sca_1892 or Sca_1893 or Sca_1894 | -
MNXR7602_i: nitrite:ferredoxin oxidoreductase | nitrite + 2 oxidized ferredoxin + H2O <-> 2 reduced ferredoxin + nitrate | intracellular | 1.7.7.2 | Sca_1891 or Sca_1892 or Sca_1893 or Sca_1894 | -
MNXR56716_i: Ammonia:ferredoxin oxidoreductase | 7 H(+) + nitrite + 6 reduced ferredoxin <-> NH4(+) + 6 oxidized ferredoxin + 2 H2O | intracellular | 1.7.7.1 | Sca_1896 or Sca_1897 | -
MNXR55794_i: Nitrite reductase (NAD(P)H) | 5 H(+) + nitrite + 3 NADPH <-> NH4(+) + 2 H2O + 3 NADP(+) | intracellular | 1.7.1.4 | Sca_1896 or Sca_1897 | -
MNXR6576_i: nitrite:NADP+ oxidoreductase | H(+) + nitrate + NADPH <-> nitrite + H2O + NADP(+) | intracellular | 1.7.1.1, 1.7.1.2, 1.7.1.3 | Sca_1891 or Sca_1892 or Sca_1893 or Sca_1894 | -
MNXR59104_i: ethylnitronate:oxygen 2-oxidoreductase (nitrite-forming) | H(+) + nitrite + H2O + flavin mononucleotide + acetaldehyde <-> FMNH2 + nitroethane + dioxygen | intracellular | 1.13.12.16 | Sca_0524 | -
MNXR16264_i: ammonia:ferricytochrome-c oxidoreductase | 6 H(+) + nitrite + 6 ferrocytochrome c <-> NH4(+) + 2 H2O + 6 ferricytochrome c | intracellular | 1.7.2.2 | Sca_1896 or Sca_1897 | -
MNXR6370_i: Carbon-dioxide:ammonia ligase (ADP-forming,carbamate-phosphorylating) | 3 H(+) + carbamoyl phosphate(2-) + 2 ADP + phosphate <-> CO(2) + NH4(+) + H2O + 2 ATP | intracellular | 6.3.4.16 | Sca_2049 or Sca_2252 | -
MNXR2856_i: carbonate hydro-lyase (carbon-dioxide-forming) | H(+) + bicarbonate <-> CO(2) + H2O | intracellular | 1.6.5.4, 4.2.1.1 | Sca_1457 | -
MNXR5992_i: ATP:carbamate phosphotransferase | ATP + carbamate <-> carbamoyl phosphate(2-) + ADP | intracellular | 2.7.2.2, 6.3.4.16 | Sca_2049 or Sca_2252 | -

Genes: Sca_0105, Sca_0106, Sca_0566, Sca_0957, Sca_2364, Sca_2142, Sca_1891, Sca_1892, Sca_1893, Sca_1894, Sca_0524, Sca_1896, Sca_1897, Sca_1457, Sca_2049, Sca_2252